Carbohydrate digestion and absorption - Antechinus flavipes (yellow-footed antechinus)
KEGG pathway afz04973
Organism: Antechinus flavipes (yellow-footed antechinus) (Eukaryotes > Animals > Mammals > other Metatheria)
Derived from the reference map by orthology, which does not show that the pathway is active here.
Class: Organismal Systems > Digestive system

Dietary carbohydrate in humans and omnivorous animals is a major nutrient. The carbohydrates that we ingest vary from the lactose in milk to complex carbohydrates. These carbohydrates are digested to monosaccharides, mostly glucose, galactose and fructose, prior to absorption in the small intestine. Glucose and galactose are initially transported into the enterocyte by SGLT1 located in the apical brush border membrane and then exit through the basolateral membrane by either GLUT2 or exocytosis. In a new model of intestinal glucose absorption, transport by SGLT1 induces rapid insertion and activation of GLUT2 in the brush border membrane by a PKC betaII-dependent mechanism. Moreover, trafficking of apical GLUT2 is rapidly up-regulated by glucose and artificial sweeteners, which act through T1R2 + T1R3/alpha-gustducin to activate PLC-beta2 and PKC-beta II. Fructose is transported separately by the brush border GLUT5 and then released out of the enterocyte into the blood by GLUT2.

[Interactions and regulation (reference wiring, genes placed by orthology)]
* D-Fructose activates PIK3R2 group (PIK3R2, PIK3R1, PIK3R3, PIK3CA, PIK3CB, PIK3CD).
* PIK3R2 group activates Phosphatidylinositol-3,4,5-trisphosphate.
* Phosphatidylinositol-3,4,5-trisphosphate activates AKT1/AKT2/AKT3.
* AKT1/AKT2/AKT3 indirectly activates SLC2A5.
* The complex of TAS1R2 + TAS1R3 activates GNAT3.
* GNAT3 activates PLCB3 group (PLCB3, PLCB4, PLCB1, PLCB2).
* PLCB3 group activates Diacylglycerol.
* Diacylglycerol activates PRKCB.
* PRKCB indirectly activates SLC2A2.

[Genes]
* 127548201: hexokinase-2 isoform X1 [K00844; EC 2.7.1.1]
* HK3 (127550266): hexokinase-3 [K00844; EC 2.7.1.1]
* HK1 (127552092): hexokinase-1 isoform X1 [K00844; EC 2.7.1.1]
* HKDC1 (127552093): hexokinase HKDC1 [K00844; EC 2.7.1.1]
* PIK3CA (127552891): phosphatidylinositol 4,5-bisphosphate 3-kinase catalytic subunit alpha isoform isoform X1 [K00922; EC 2.7.1.153]
* PIK3CB (127554245): phosphatidylinositol 4,5-bisphosphate 3-kinase catalytic subunit beta isoform [K00922; EC 2.7.1.153]
* PIK3CD (127555896): phosphatidylinositol 4,5-bisphosphate 3-kinase catalytic subunit delta isoform [K00922; EC 2.7.1.153]
* G6PC2 (127558014): glucose-6-phosphatase [K01084; EC 3.1.3.9]
* G6PC1 (127560091): glucose-6-phosphatase [K01084; EC 3.1.3.9]
* G6PC3 (127560332): glucose-6-phosphatase [K01084; EC 3.1.3.9]
* 127559437: alpha-amylase [K01176; EC 3.2.1.1]
* SI (127552844): sucrase-isomaltase [K01203; EC 3.2.1.48, 3.2.1.10]
* LCT (127554360): lactase-phlorizin hydrolase [K01229; EC 3.2.1.108, 3.2.1.62]
* FXYD2 (127555037): sodium/potassium-transporting ATPase subunit gamma (FXYD domain-containing ion transport regulator 2) [K01538]
* ATP1A1 (127559247): sodium/potassium-transporting ATPase subunit alpha-1 [K01539; EC 7.2.2.13]
* 127559705: sodium/potassium-transporting ATPase subunit alpha-2 [K01539; EC 7.2.2.13]
* ATP1B4 (127542493): protein ATP1B4 isoform X1 [K01540]
* ATP1B3 (127552997): sodium\/potassium-transporting ATPase subunit beta-3 [K01540]
* ATP1B2 (127560871): sodium\/potassium-transporting ATPase subunit beta-2 [K01540]
* ATP1B1 (127562932): sodium\/potassium-transporting ATPase subunit beta-1 isoform X1 [K01540]
* PIK3R2 (127545225): phosphatidylinositol 3-kinase regulatory subunit beta [K02649]
* PIK3R1 (127558297): phosphatidylinositol 3-kinase regulatory subunit alpha isoform X1 [K02649]
* PIK3R3 (127563398): phosphatidylinositol 3-kinase regulatory subunit gamma isoform X1 [K02649]
* AKT1 (127549861): RAC-alpha serine/threonine-protein kinase [K04456; EC 2.7.11.1]
* AKT2 (127556193): RAC-beta serine/threonine-protein kinase [K04456; EC 2.7.11.1]
* AKT3 (127559596): RAC-gamma serine/threonine-protein kinase isoform X1 [K04456; EC 2.7.11.1]
* TAS1R2 (127557524): taste receptor type 1 member 2 [K04625]
* TAS1R3 (127557546): taste receptor type 1 member 3 [K04626]
* CACNA1D (127550201): voltage-dependent L-type calcium channel subunit alpha-1D [K04851]
* PLCB3 (127539641): 1-phosphatidylinositol 4,5-bisphosphate phosphodiesterase beta-3 isoform X1 [K05858; EC 3.1.4.11]
* PLCB4 (127548499): 1-phosphatidylinositol 4,5-bisphosphate phosphodiesterase beta-4 isoform X1 [K05858; EC 3.1.4.11]
* PLCB1 (127548500): 1-phosphatidylinositol 4,5-bisphosphate phosphodiesterase beta-1 isoform X1 [K05858; EC 3.1.4.11]
* PLCB2 (127549225): 1-phosphatidylinositol 4,5-bisphosphate phosphodiesterase beta-2 isoform X1 [K05858; EC 3.1.4.11]
* SLC2A2 (127552868): MFS transporter, SP family, solute carrier family 2 (facilitated glucose transporter), member 2 [K07593]
* SLC2A5 (127555908): MFS transporter, SP family, solute carrier family 2 (facilitated glucose/fructose transporter), member 5 [K08143]
* MGAM (127563943): maltase-glucoamylase [K12047; EC 3.2.1.20, 3.2.1.3]
* SLC5A1 (127545718): solute carrier family 5 (sodium/glucose cotransporter), member 1 [K14158]
* PRKCB (127541963): protein kinase C beta type isoform X1 [K19662; EC 2.7.11.13]
* GNAT3 (127564275): guanine nucleotide-binding protein G(t) subunit alpha 3 [K19729]
